Pyruvate fermentation to lactate in Halarcobacter mediterraneus

Class: Fermentation. Proteins placed by automatic annotation (unreviewed entries).

Sub-pathway: (S)-lactate from pyruvate
Step 1 of 1: L-lactate dehydrogenase (EC 1.1.1.27). Genes: CP965_10775 (A0A4V1M153)
  (S)-lactate + NAD(+) = pyruvate + NADH + H(+) [RHEA:23444]
